A KEGG organism pathway
Organism: Dickeya dadantii 3937 (Prokaryotes > Bacteria > Enterobacteria > Dickeya)
Genes are placed on KEGG's reference pathway by orthology. The organism may not use every step.

[Reaction sequence 1 (genes listed for only part of it)]
(1) GTP => Formamidopyrimidine nucleoside triphosphate. GTP + H2O <=> Formamidopyrimidine nucleoside triphosphate (R00428, EC 3.5.4.16). Catalysed by GTP cyclohydrolase IA: folE (Dda3937_03497).
(2) Formamidopyrimidine nucleoside triphosphate => 2,5-Diaminopyrimidine nucleoside triphosphate. Formamidopyrimidine nucleoside triphosphate + H2O <=> 2,5-Diaminopyrimidine nucleoside triphosphate + Formate (R05046, EC 3.5.4.16). Catalysed by GTP cyclohydrolase IA: folE.
(3) 2,5-Diaminopyrimidine nucleoside triphosphate <=> 2,5-Diamino-6-(5'-triphosphoryl-3',4'-trihydroxy-2'-oxopentyl)-amino-4-oxopyrimidine (R05048, EC 3.5.4.16). Catalysed by GTP cyclohydrolase IA: folE.
(4) 2,5-Diamino-6-(5'-triphosphoryl-3',4'-trihydroxy-2'-oxopentyl)-amino-4-oxopyrimidine => 7,8-Dihydroneopterin 3'-triphosphate. 7,8-Dihydroneopterin 3'-triphosphate + H2O <=> 2,5-Diamino-6-(5'-triphosphoryl-3',4'-trihydroxy-2'-oxopentyl)-amino-4-oxopyrimidine (R04639, EC 3.5.4.16). Catalysed by GTP cyclohydrolase IA: folE.
(5) 7,8-Dihydroneopterin 3'-triphosphate => Dihydroneopterin phosphate. 7,8-Dihydroneopterin 3'-triphosphate + H2O <=> Dihydroneopterin phosphate + Diphosphate (R04638, EC 3.6.1.67). Catalysed by dihydroneopterin triphosphate diphosphatase: nudB (Dda3937_01617).
(6) Dihydroneopterin phosphate => 7,8-Dihydroneopterin. Reaction R04621. No gene is listed for this step.
  Alternative to steps 5-6: 7,8-Dihydroneopterin 3'-triphosphate => 7,8-Dihydroneopterin. 7,8-Dihydroneopterin 3'-triphosphate + 3 H2O <=> 7,8-Dihydroneopterin + 3 Orthophosphate (R04620, EC 3.1.3.1). Catalysed by alkaline phosphatase: phoA (Dda3937_03870).
(7) 7,8-Dihydroneopterin => 6-(Hydroxymethyl)-7,8-dihydropterin. 7,8-Dihydroneopterin <=> Glycolaldehyde + 6-(Hydroxymethyl)-7,8-dihydropterin (R03504, EC 4.1.2.25). Catalysed by 7,8-dihydroneopterin aldolase/epimerase/oxygenase: folB (Dda3937_00172).
(8) 6-(Hydroxymethyl)-7,8-dihydropterin => 6-Hydroxymethyl-7,8-dihydropterin diphosphate. ATP + 6-(Hydroxymethyl)-7,8-dihydropterin <=> AMP + 6-Hydroxymethyl-7,8-dihydropterin diphosphate (R03503, EC 2.7.6.3). Catalysed by 2-amino-4-hydroxy-6-hydroxymethyldihydropteridine diphosphokinase: folK (Dda3937_00514).
(9) From the product of step 7: 6-(Hydroxymethyl)-7,8-dihydropterin => Dihydropteroate. 6-(Hydroxymethyl)-7,8-dihydropterin + 4-Aminobenzoate <=> Dihydropteroate + H2O (R03066, EC 2.5.1.15). Catalysed by dihydropteroate synthase: folP (Dda3937_02346).
(10) From the product of step 8: 6-Hydroxymethyl-7,8-dihydropterin diphosphate => Dihydropteroate. 6-Hydroxymethyl-7,8-dihydropterin diphosphate + 4-Aminobenzoate <=> Diphosphate + Dihydropteroate (R03067, EC 2.5.1.15). Catalysed by dihydropteroate synthase: folP.
(11) Dihydropteroate => Dihydrofolate. ATP + Dihydropteroate + L-Glutamate <=> ADP + Orthophosphate + Dihydrofolate (R02237, EC 6.3.2.12, 6.3.2.17). Catalysed by dihydrofolate synthase / folylpolyglutamate synthase: folC (Dda3937_02102).
(12) Dihydrofolate <=> Tetrahydrofolate. Tetrahydrofolate + NAD+ <=> Dihydrofolate + NADH + H+ (R00936, EC 1.5.1.3). Catalysed by dihydrofolate reductase: folA (Dda3937_01385). Alternatively: Tetrahydrofolate + NADP+ <=> Dihydrofolate + NADPH + H+ (R00939, EC 1.5.1.3). Catalysed by dihydrofolate reductase: folA.

[Reaction sequence 2]
(1) GTP => Formamidopyrimidine nucleoside triphosphate. Reaction R00428 (folE), as in step 1 of reaction sequence 1.
(2) Formamidopyrimidine nucleoside triphosphate => 2,5-Diaminopyrimidine nucleoside triphosphate. Reaction R05046 (folE), as in step 2 of reaction sequence 1.
(3) 2,5-Diaminopyrimidine nucleoside triphosphate => 2,5-Diamino-6-(5'-triphosphoryl-3',4'-trihydroxy-2'-oxopentyl)-amino-4-oxopyrimidine. Reaction R05048 (folE), as in step 3 of reaction sequence 1.
(4) 2,5-Diamino-6-(5'-triphosphoryl-3',4'-trihydroxy-2'-oxopentyl)-amino-4-oxopyrimidine => 7,8-Dihydroneopterin 3'-triphosphate. Reaction R04639 (folE), as in step 4 of reaction sequence 1.
(5) 7,8-Dihydroneopterin 3'-triphosphate => 6-Carboxy-5,6,7,8-tetrahydropterin. 7,8-Dihydroneopterin 3'-triphosphate + H2O <=> 6-Carboxy-5,6,7,8-tetrahydropterin + Acetaldehyde + Triphosphate (R09959, EC 4.1.2.50). Catalysed by 6-pyruvoyltetrahydropterin/6-carboxytetrahydropterin synthase: ygcM (Dda3937_00205).
(6) 6-Carboxy-5,6,7,8-tetrahydropterin => 7-Carboxy-7-carbaguanine. 6-Carboxy-5,6,7,8-tetrahydropterin <=> 7-Carboxy-7-carbaguanine + Ammonia (R10002, EC 4.3.99.3). Catalysed by 7-carboxy-7-deazaguanine synthase: ygcF (Dda3937_00204).
(7) 7-Carboxy-7-carbaguanine => 7-Cyano-7-carbaguanine. 2 ATP + Ammonia + 7-Carboxy-7-carbaguanine <=> 2 AMP + 2 Diphosphate + 7-Cyano-7-carbaguanine (R09978, EC 6.3.4.20). Catalysed by 7-cyano-7-deazaguanine synthase: queC (Dda3937_03314).
(8) 7-Cyano-7-carbaguanine => 7-Aminomethyl-7-carbaguanine. 7-Aminomethyl-7-carbaguanine + 2 NADP+ <=> 7-Cyano-7-carbaguanine + 2 NADPH + 2 H+ (R07605, EC 1.7.1.13). Catalysed by 7-cyano-7-deazaguanine reductase: queF (Dda3937_01462).

[Reaction sequence 3]
(1) GTP => (8S)-3',8-Cyclo-7,8-dihydroguanosine 5'-triphosphate. GTP + S-Adenosyl-L-methionine + Reduced acceptor <=> (8S)-3',8-Cyclo-7,8-dihydroguanosine 5'-triphosphate + 5'-Deoxyadenosine + L-Methionine + Acceptor (R09394, EC 4.1.99.22). Catalysed by GTP 3',8-cyclase: moaA (Dda3937_03761).
(2) (8S)-3',8-Cyclo-7,8-dihydroguanosine 5'-triphosphate => Precursor Z. (8S)-3',8-Cyclo-7,8-dihydroguanosine 5'-triphosphate + H2O <=> Precursor Z + Diphosphate (R11372, EC 4.6.1.17). Catalysed by cyclic pyranopterin monophosphate synthase: moaC (Dda3937_03763).
(3) Precursor Z => Molybdopterin. Precursor Z + 2 Thiocarboxy-[sulfur-carrier protein] <=> Molybdopterin + 2 Sulfur-carrier protein (R09395, EC 2.8.1.12). Catalysed by molybdopterin synthase catalytic subunit: moaE (Dda3937_03765).
(4) Molybdopterin => Adenylated molybdopterin. ATP + Molybdopterin <=> Diphosphate + Adenylated molybdopterin (R09726, EC 2.7.7.75). Catalysed by molybdopterin adenylyltransferase: moaB (Dda3937_03762); molybdopterin adenylyltransferase: mog (Dda3937_00388).
(5) Adenylated molybdopterin => Molybdoenzyme molybdenum cofactor. Adenylated molybdopterin + Molybdate <=> Molybdoenzyme molybdenum cofactor + AMP + H2O (R09735, EC 2.10.1.1). Catalysed by molybdopterin molybdotransferase: moeA (Dda3937_03740).

[Further reactions]
  GTP => 2,5-Diamino-6-(5-phospho-D-ribosylamino)pyrimidin-4(3H)-one. GTP + 4 H2O <=> Formate + 2,5-Diamino-6-(5-phospho-D-ribosylamino)pyrimidin-4(3H)-one + 2 Orthophosphate (R00425, EC 3.5.4.25). Catalysed by GTP cyclohydrolase II: Dda3937_00140, ribA (Dda3937_04041).
  7,8-Dihydroneopterin 3'-triphosphate => 6-Pyruvoyltetrahydropterin. 7,8-Dihydroneopterin 3'-triphosphate <=> 6-Pyruvoyltetrahydropterin + Triphosphate (R04286, EC 4.2.3.12). Catalysed by 6-pyruvoyltetrahydropterin/6-carboxytetrahydropterin synthase: ygcM.
  7,8-Dihydroneopterin => 7,8-Dihydroxanthopterin. 7,8-Dihydroneopterin + Oxygen <=> 7,8-Dihydroxanthopterin + Formate + Glycolaldehyde (R11037, EC 1.13.11.81). Catalysed by 7,8-dihydroneopterin aldolase/epimerase/oxygenase: folB.
  7,8-Dihydroneopterin <=> 7,8-Dihydromonapterin (R11073, EC 5.1.99.8). Catalysed by 7,8-dihydroneopterin aldolase/epimerase/oxygenase: folB.
  Dihydrofolate <=> Folate. Dihydrofolate + NAD+ <=> Folate + NADH + H+ (R02235, EC 1.5.1.3). Catalysed by dihydrofolate reductase: folA.
  Folate => Tetrahydrofolate. Tetrahydrofolate + 2 NAD+ <=> Folate + 2 NADH + 2 H+ (R00937, EC 1.5.1.3). Catalysed by dihydrofolate reductase: folA.
  Tetrahydrofolate <=> THF-L-glutamate. ATP + Tetrahydrofolate + L-Glutamate <=> ADP + Orthophosphate + THF-L-glutamate (R00942, EC 6.3.2.17). Catalysed by dihydrofolate synthase / folylpolyglutamate synthase: folC.
  Folate => Tetrahydrofolate. Tetrahydrofolate + 2 NADP+ <=> Folate + 2 NADPH + 2 H+ (R00940, EC 1.5.1.3). Catalysed by dihydrofolate reductase: folA.
  Dihydrofolate <=> Folate. Dihydrofolate + NADP+ <=> Folate + NADPH + H+ (R02236, EC 1.5.1.3). Catalysed by dihydrofolate reductase: folA.
  7,8-Dihydrobiopterin => Tetrahydrobiopterin. Tetrahydrobiopterin + NADP+ <=> 7,8-Dihydrobiopterin + NADPH + H+ (R11765, EC 1.5.1.3). Catalysed by dihydrofolate reductase: folA.
  Molybdoenzyme molybdenum cofactor => Guanylyl molybdenum cofactor. Molybdoenzyme molybdenum cofactor + GTP <=> Guanylyl molybdenum cofactor + Diphosphate (R11581, EC 2.7.7.77). Catalysed by molybdenum cofactor guanylyltransferase: mobA (Dda3937_01108).
  Chorismate => 4-Amino-4-deoxychorismate. Chorismate + L-Glutamine <=> 4-Amino-4-deoxychorismate + L-Glutamate (R01716, EC 2.6.1.85). Catalysed by para-aminobenzoate synthetase component II: pabA (Dda3937_00548); para-aminobenzoate synthetase component I: pabB (Dda3937_03719).
  4-Amino-4-deoxychorismate => 4-Aminobenzoate. 4-Amino-4-deoxychorismate <=> 4-Aminobenzoate + Pyruvate (R05553, EC 4.1.3.38). Catalysed by 4-amino-4-deoxychorismate lyase: pabC (Dda3937_02247).
  THF-polyglutamate <=> THF-polyglutamate. ATP + THF-polyglutamate(n) + L-Glutamate <=> ADP + Orthophosphate + THF-polyglutamate(n+1) (R04241, EC 6.3.2.17). Catalysed by dihydrofolate synthase / folylpolyglutamate synthase: folC.

Name of this pathway: Folate biosynthesis - Dickeya dadantii 3937
KEGG pathway ddd00790
Class: Metabolism > Metabolism of cofactors and vitamins

[Modules complete in this genome]
  Tetrahydrofolate biosynthesis, GTP => THF (M00126)
  Molybdenum cofactor biosynthesis, GTP => molybdenum cofactor (M00880)
  PreQ1 biosynthesis, GTP => 7-Aminomethyl-7-deazaguanine (M00988)
